Pathway: Motor proteins - Euwallacea similis
KEGG pathway esim04814
Organism: Euwallacea similis (Eukaryotes > Animals > Insects > Coleoptera)
The steps and any description are KEGG's general ones. This genome's genes are matched to them by orthology.
Class: Cellular Processes > Cell motility

Genes:
  Dhc64C (136420053): (RefSeq) dynein heavy chain, cytoplasmic isoform X1 [K10413]
  btv (136408636): (RefSeq) cytoplasmic dynein 2 heavy chain 1 [K10414]
  136420110: cytoplasmic dynein 1 intermediate chain-like isoform X1 [K10415]
  Dlic (136412359): (RefSeq) cytoplasmic dynein 1 light intermediate chain 2 [K10416]
  136415245: dynein light chain 1, cytoplasmic isoform X1 [K10418]
  robl (136408686): (RefSeq) dynein light chain roadblock-type 2 [K10419]
  Dlc90F (136410895): (RefSeq) dynein light chain Tctex-type [K10420]
  Dhc98D (136408557): (RefSeq) dynein axonemal heavy chain 10 isoform X1 [K10408]
  Dnah3 (136409025): (RefSeq) dynein axonemal heavy chain 3 [K10408]
  136409323: dynein axonemal heavy chain 7-like [K10408]
  Dhc93AB (136409720): (RefSeq) dynein beta chain, ciliary [K10408]
  Dhc1 (136411660): (RefSeq) LOW QUALITY PROTEIN: dynein axonemal heavy chain 5 [K10408]
  Dhc36C (136413916): (RefSeq) dynein axonemal heavy chain 7 [K10408]
  Dhc16F (136414296): (RefSeq) dynein axonemal heavy chain 6 [K10408]
  136419794: dynein beta chain, ciliary-like [K10408]
  136413366: dynein intermediate chain 2, ciliary [K10409]
  Dnai2 (136415948): (RefSeq) dynein axonemal intermediate chain 2 [K11143]
  mmm (136408739): (RefSeq) dynein axonemal intermediate chain 3 [K24722]
  136417390: dynein axonemal intermediate chain 4-like [K24723]
  Dnali1 (136410454): (RefSeq) 33 kDa inner dynein arm light chain, axonemal [K10410]
  136416685: dynein axonemal light chain 1-like [K10411]
  136413562: dynein axonemal light chain 4 isoform X1 [K10412]
  DCTN1-p150 (136419796): (RefSeq) dynactin subunit 1 [K04648]
  DCTN2-p50 (136418660): (RefSeq) dynactin subunit 2 [K10424]
  DCTN3-p24 (136416907): (RefSeq) dynactin subunit 3 [K10425]
  DCTN4-p62 (136408869): (RefSeq) dynactin subunit 4 [K10426]
  DCTN5-p25 (136410341): (RefSeq) dynactin subunit 5 [K10427]
  DCTN6-p27 (136419709): (RefSeq) dynactin subunit 6 [K10428]
  Arp1 (136408928): (RefSeq) beta-centractin [K16575]
  Arp10 (136416168): (RefSeq) actin-related protein 10 [K16576]
  cpa (136420197): (RefSeq) F-actin-capping protein subunit alpha [K10364]
  cpb (136413764): (RefSeq) F-actin-capping protein subunit beta [K10365]
  136415758: bicaudal D-related protein homolog isoform X1 [K16756]
  hook (136411391): (RefSeq) protein hook [K16536]
  136409729: tubulin alpha-8 chain-like [K07374]
  136410290: tubulin alpha-3 chain-like [K07374]
  136415832: tubulin alpha-1 chain [K07374]
  136416732: tubulin alpha-1 chain-like [K07374]
  136417772: tubulin alpha-1 chain-like [K07374]
  136408056: tubulin beta-4B chain-like [K07375]
  136408057: tubulin beta-1 chain [K07375]
  betaTub60D (136411091): (RefSeq) tubulin beta-3 chain [K07375]
  136415115: tubulin gamma-1 chain-like [K10389]
  136410136: tubulin delta chain-like [K10390]
  136412917: tubulin epsilon chain-like [K10391]
  Khc (136409955): (RefSeq) kinesin heavy chain isoform X1 [K10396; EC 5.6.1.3]
  Klc (136408084): (RefSeq) kinesin light chain isoform X1 [K10407]
  Klp64D (136410383): (RefSeq) kinesin-like protein KIF3A [K10394]
  136417537: kinesin-like protein Klp68D [K20196]
  Kap3 (136412283): (RefSeq) kinesin-associated protein 3 [K25388]
  136415110: osmotic avoidance abnormal protein 3-like isoform X1 [K20198]
  unc-104 (136419299): (RefSeq) kinesin-like protein unc-104 isoform X1 [K10392]
  Khc-73 (136417326): (RefSeq) kinesin-like protein KIF13A isoform X1 [K17914]
  Klp98A (136419741): (RefSeq) kinesin-like protein Klp98A isoform X1 [K17916]
  136420107: uncharacterized protein [K17916]
  Klp3A (136417613): (RefSeq) chromosome-associated kinesin KIF4A [K10395]
  Klp31E (136409492): (RefSeq) kinesin-like protein KIF21A [K24185]
  136416247: kinesin-like protein KIF11 isoform X1 [K10398]
  136418518: aspartate--tRNA ligase, mitochondrial-like [K17387]
  136411318: kinesin-like protein KIF18A [K10401]
  136419883: kinesin-like protein KIF19 isoform X1 [K26157]
  136413152: kinesin-like protein CG14535 isoform X1 [K10404]
  Klp54D (136416584): (RefSeq) kinesin-like protein KIF12 [K10399]
  136411560: kinesin-like protein Klp10A isoform X1 [K10393]
  136414878: kinesin-like protein Klp10A isoform X1 [K10393]
  136419627: kinesin-like protein Klp10A [K10393]
  ncd (136411968): (RefSeq) protein claret segregational [K10405; EC 5.6.1.4]
  Myo95E (136411961): unconventional myosin-Ib isoform X1 [K10356]
  Myo31DF (136414940): (RefSeq) unconventional myosin ID isoform X1 [K10356]
  Myo61F (136416378): (RefSeq) unconventional myosin IC [K10356]
  ninaC (136413984): (RefSeq) neither inactivation nor afterpotential protein C [K08834; EC 2.7.11.1]
  didum (136420174): (RefSeq) unconventional myosin-Va [K10357]
  jar (136413026): (RefSeq) myosin heavy chain 95F isoform X1 [K10358]
  136412202: myosin-VIIa-like isoform X1 [K10359]
  ck (136414904): (RefSeq) myosin-VIIa [K10359]
  136417526: unconventional myosin-IXb-like isoform X1 [K10360]
  Myo10A (136416865): (RefSeq) unconventional myosin-XV isoform X1 [K10361]
  Mhcl (136416519): (RefSeq) unconventional myosin-XVIIIa isoform X1 [K10362]
  Mhc (136419446): (RefSeq) myosin heavy chain, muscle isoform X1 [K17751]
  zip (136416868): (RefSeq) myosin heavy chain, non-muscle isoform X1 [K10352]
  Mlc-c (136419849): (RefSeq) myosin-2 essential light chain isoform X1 [K12751]
  sqh (136411902): (RefSeq) myosin regulatory light chain sqh [K12757]
  136412277: actin, muscle [K05692]
  136413404: actin-5C-like [K05692]
  136413415: actin-5C [K05692]
  136414541: actin, muscle-like [K05692]
  136411957: actin, muscle-like [K10355]
  TpnT (136412085): (RefSeq) troponin T, skeletal muscle isoform X1 [K12046]
  Tm1 (136412877): (RefSeq) tropomyosin-1, isoforms 9A/A/B isoform X1 [K10373]
  Tm2 (136412880): (RefSeq) tropomyosin-1 isoform X1 [K10373]
